NAD Metabolism in Desulfotomaculum thermocisternum DSM 10259
Subsystem of EMBL GEMs Desulfotomaculum thermocisternum DSM 10259, a genome-scale metabolic model of Desulfotomaculum thermocisternum DSM 10259. It holds 5 reactions and 2 genes.
The model file names no subsystems; reactions are grouped by the subsystem or pathway that their identifiers have in BiGG, VMH, KEGG or MetaCyc, so a group may be only a fragment of its pathway.

- ATP + Deamino-NAD+ + L-Glutamine + H2O -> AMP + L-Glutamate + H+ + NAD+ + Diphosphate in the cytosol. Nicotinate-mononucleotide adenylyltransferase (EC 6.3.5.1), encoded by WP_027357151.1.
- H2O + NMN -> Phosphate + N Ribosylnicotinamide C11H15N2O5 in the cytosol. Nicotinamide ribonucleotide phosphohydrolase (EC 3.1.3.5), encoded by WP_027356452.1.
- Phosphate + N Ribosylnicotinamide C11H15N2O5 <-> H+ + Nicotinamide + Alpha-D-Ribose 1-phosphate in the cytosol. Purine nucleoside phosphorylase (EC 2.4.2.1), no gene assigned.
- H+ + Nicotinate + Alpha-D-Ribose 1-phosphate -> Phosphate + Nicotinate D-ribonucleoside in the cytosol. Nucleotide phosphatase (EC 2.4.2.1), no gene assigned.
- ATP + Nicotinate D-ribonucleoside -> ADP + H+ + Nicotinate D-ribonucleotide in the cytosol. Nicotinate D-ribonucleotide synthase (ATP) (EC 2.7.1.173), encoded by WP_027356452.1.

Genes: WP_027357151.1, WP_027356452.1